L-valine biosynthesis in Pichia membranifaciens NRRL Y-2026

Class: Amino-acid biosynthesis. Proteins placed by automatic annotation (unreviewed entries).

Sub-pathway: L-valine from pyruvate
Step 1 of 4: acetolactate synthase (EC 2.2.1.6). Genes: PICMEDRAFT_30596 (A0A1E3NRA3)
  2 pyruvate + H(+) = (2S)-2-acetolactate + CO2 [RHEA:25249]
Step 2 of 4: ketol-acid reductoisomerase (NADP(+)) (EC 1.1.1.86); ketol-acid reductoisomerase [NAD(P)(+)] (EC 1.1.1.383). Genes: PICMEDRAFT_34621 (A0A1E3NHV8)
  (2R)-2,3-dihydroxy-3-methylbutanoate + NADP(+) = (2S)-2-acetolactate + NADPH + H(+) [RHEA:22068]
  (2R,3R)-2,3-dihydroxy-3-methylpentanoate + NADP(+) = (S)-2-ethyl-2-hydroxy-3-oxobutanoate + NADPH + H(+) [RHEA:13493]
Step 3 of 4: dihydroxy-acid dehydratase (EC 4.2.1.9). Genes: PICMEDRAFT_70473 (A0A1E3NT85)
  (2R,3R)-2,3-dihydroxy-3-methylpentanoate = (S)-3-methyl-2-oxopentanoate + H2O [RHEA:27694]
  (2R)-2,3-dihydroxy-3-methylbutanoate = 3-methyl-2-oxobutanoate + H2O [RHEA:24809]

Not placed at a step:
Other members. Genes: PICMEDRAFT_15642 (A0A1E3NQB8)
